Ptpa
Organism: Mus musculus (translated from human by orthology)
Modification: dephosphorylation
Protein name: Serine/threonine-protein phosphatase 2A activator

Substrates and sites (the sources may list a subunit or partner of the modifying enzyme):
Akt1: Ser473 [SIGNOR; PMID 21159657]